S-adenosylmethioninamine biosynthesis in Telluria aromaticivorans

Class: Amine and polyamine biosynthesis. Proteins placed by automatic annotation (unreviewed entries).

Sub-pathway: S-adenosylmethioninamine from S-adenosyl-L-methionine
Step 1 of 1: adenosylmethionine decarboxylase (EC 4.1.1.50). Genes: speD (HGB41_15715, A0A7Y2K1L1)
  S-adenosyl-L-methionine + H(+) = S-adenosyl 3-(methylsulfanyl)propylamine + CO2 [RHEA:15981]
